Organism: Toxoplasma gondii. Proteins placed by automatic annotation (unreviewed entries).

Sub-pathway: L-homoserine from L-aspartate
Step 1 of 3: aspartate kinase (EC 2.7.2.4). Genes: TGRH88_046700 (A0A7J6K148)
  L-aspartate + ATP = 4-phospho-L-aspartate + ADP [RHEA:23776]

Pathway: L-methionine biosynthesis via de novo pathway (amino-acid biosynthesis) in Toxoplasma gondii.
